Arginine biosynthesis in Clostridium innocuum ATCC 14501

Genome GCF_012317185.1 (Erysipelotrichia); 11 of 12 orthologous groups present.

- ArgA, N-acetylglutamate synthase (COG1246; EC 2.3.1.1): G4D54_RS16100 (WP_002609593.1, 155 aa), G4D54_RS19170 (WP_002605831.1, 257 aa)
- ArgJ, Glutamate N-acetyltransferase (ornithine transacetylase) (COG1364; EC 2.3.1.1;EC 2.3.1.35): G4D54_RS12285 (WP_002611415.1, 405 aa)
- ArgB, N-acetylglutamate kinase (COG0548; EC 2.7.2.8): G4D54_RS12280 (WP_002611413.1, 290 aa)
- ArgC, N-acetyl-gamma-glutamylphosphate reductase (COG0002; EC 1.2.1.38): G4D54_RS12290 (WP_002611417.1, 346 aa)
- ArgD, Acetylornithine aminotransferase (COG4992; EC 2.6.1.11;EC 2.6.1.17): G4D54_RS12275 (WP_002611411.1, 389 aa)
- ArgE, Acetylornithine deacetylase (COG0624; EC 3.5.1.16): G4D54_RS01985 (WP_002607060.1, 369 aa), G4D54_RS09900 (WP_002608953.1, 463 aa), G4D54_RS19855 (WP_002605961.1, 406 aa), G4D54_RS21190 (WP_002606225.1, 453 aa)
- CarA, Carbamoylphosphate synthase small subunit (COG0505; EC 6.3.5.5): G4D54_RS13270 (WP_038274644.1, 358 aa), G4D54_RS13300 (WP_002610586.1, 359 aa)
- CarB, Carbamoylphosphate synthase large subunit (COG0458; EC 6.3.5.5): G4D54_RS12305 (WP_002611421.1, 392 aa), G4D54_RS13265 (WP_002610602.1, 1072 aa), G4D54_RS13295 (WP_002610587.1, 1071 aa)
- ArgF, Ornithine carbamoyltransferase (COG0078; EC 2.1.3.3): G4D54_RS05180 (WP_002607981.1, 275 aa), G4D54_RS12270 (WP_002611409.1, 302 aa)
- ArgG, Argininosuccinate synthase (COG0137; EC 6.3.4.5): G4D54_RS12300 (WP_002611420.1, 407 aa)
- ArgH, Argininosuccinate lyase (COG0165; EC 4.3.2.1): G4D54_RS12295 (WP_002611419.1, 464 aa)
Not found in this genome: ArgD (COG0160)
